Pathway: Terpenoid backbone biosynthesis - Raja brachyura (blonde ray)
KEGG pathway rbra00900
Organism: Raja brachyura (blonde ray)
Genes are placed on KEGG's reference pathway by orthology. The organism may not use every step.
Only part of this genome's gene assignments is listed here.
Class: Metabolism > Metabolism of terpenoids and polyketides

[Reactions]
Dimethylallyl diphosphate + Isopentenyl diphosphate => Geranyl diphosphate. Dimethylallyl diphosphate + Isopentenyl diphosphate <=> Diphosphate + Geranyl diphosphate (R01658, EC 2.5.1.1). Catalysed by geranylgeranyl diphosphate synthase, type III: ggps1 (145367757).
Geranyl diphosphate + Isopentenyl diphosphate => trans,trans-Farnesyl diphosphate. Geranyl diphosphate + Isopentenyl diphosphate <=> Diphosphate + trans,trans-Farnesyl diphosphate (R02003, EC 2.5.1.10). Catalysed by geranylgeranyl diphosphate synthase, type III: ggps1.
trans,trans-Farnesyl diphosphate + Isopentenyl diphosphate => Geranylgeranyl diphosphate. trans,trans-Farnesyl diphosphate + Isopentenyl diphosphate <=> Diphosphate + Geranylgeranyl diphosphate (R02061, EC 2.5.1.29). Catalysed by geranylgeranyl diphosphate synthase, type III: ggps1.
